Pyrimidine salvage in Stomatobaculum F0698

Genome GCF_030644385.1 (Clostridia); 4 of 11 orthologous groups present.

- Cdd, Cytidine deaminase (COG0295; EC 3.5.4.5): QU660_RS06945 (WP_304945805.1, 130 aa)
  (1) cytidine + H2O + H(+) = uridine + NH4(+). (2) 2'-deoxycytidine + H2O + H(+) = 2'-deoxyuridine + NH4(+)
- Upp, Uracil phosphoribosyltransferase (COG0035; EC 2.4.2.9): QU660_RS03360 (WP_304946930.1, 209 aa)
  UMP + diphosphate = 5-phospho-alpha-D-ribose 1-diphosphate + uracil
- Udk, Uridine kinase (COG0572; EC 2.7.1.48): QU660_RS04780 (WP_304947172.1, 553 aa)
  (1) uridine + ATP = UMP + ADP + H(+). (2) cytidine + ATP = CMP + ADP + H(+)
- Udp, Uridine phosphorylase (COG2820; EC 2.4.2.3): QU660_RS06785 (WP_304945775.1, 254 aa)
  uridine + phosphate = alpha-D-ribose 1-phosphate + uracil
Not found in this genome: SsnA (COG0402), PyrR (COG2065), DeoA (COG0213), NrdB (COG0208), NrdA (COG0209), Tdk (COG1435), URH1 (COG1957)
